Organism: Inmirania thermothiophila. Proteins placed by automatic annotation (unreviewed entries).

Sub-pathway: 5-phospho-alpha-D-ribose 1-diphosphate from D-ribose 5-phosphate (route I)
Step 1 of 1: ribose-phosphate diphosphokinase (EC 2.7.6.1). Genes: prs (EDC57_0711, A0A3N1Y7J4)
  D-ribose 5-phosphate + ATP = 5-phospho-alpha-D-ribose 1-diphosphate + AMP + H(+) [RHEA:15609]

Pathway: 5-phospho-alpha-D-ribose 1-diphosphate biosynthesis (metabolic intermediate biosynthesis) in Inmirania thermothiophila.
